Gemmobacter-aquarius (paromita98/RECONSTRUCTION-OF-GENOME-SCALE-METABOLIC-MODEL): octanoyl-[acyl-carrier protein] biosynthesis (mitochondria, yeast)
Organism: Paragemmobacter aquarius
48 reactions and 9 genes.

1. (3R)-3-Hydroxybutanoyl-[acyl-carrier-protein] hydro-lyase, EC 4.2.1.59, 4.2.1.58, 4.2.1.60, 4.2.1.61
   (R)-3-Hydroxybutanoyl-[acyl-carrier protein] → H2O + But-2-enoyl-[acyl-carrier protein]  (cytosol)
   Genes: NZ_CP028918_1_2645518_2646021

2. 3-hydroxyacyl-[acyl-carrier-protein] dehydratase (n-C4:0), EC 4.2.1.59, 4.2.1.58, 4.2.1.60, 4.2.1.61
   (R)-3-Hydroxyacyl-[acyl-carrier protein] ⇌ H2O + But-2-enoyl-[acyl-carrier protein]  (cytosol)
   Genes: NZ_CP028918_1_2645518_2646021

3. (3R)-3-Hydroxybutanoyl-[acyl-carrier-protein] hydro-lyase, EC 4.2.1.59, 4.2.1.58, 4.2.1.60, 4.2.1.61
   D-3-Hydroxyhexanoyl-[acp] ⇌ H2O + (2E)-Hexenoyl-[acp]  (cytosol)
   Genes: NZ_CP028918_1_2645518_2646021 or NZ_CP028918_1_2679812_2681389 or NZ_CP028918_1_485631_487130

4. Hexanoyl-[acyl-carrier protein]:oxoacyl- and enoyl-reducing and thioester-hydrolysing), EC 1.3.1.39, 1.3.1.10
   H+ + NADPH + (2E)-Hexenoyl-[acp] → NADP + Hexanoyl-ACP  (cytosol)
   Genes: NZ_CP028918_1_1545898_1545125 or NZ_CP028918_1_2679812_2681389 or NZ_CP028918_1_485631_487130

5. hexanoyl-[acyl-carrier protein]:malonyl-[acyl-carrier-protein] C-acyltransferase (decarboxylating), EC 2.3.1.179, 2.3.1.41
   H+ + Hexanoyl-ACP + Malonyl-acyl-carrierprotein- → CO2 + 3-oxooctanoyl-acp + ACP  (cytosol)
   Genes: NZ_CP028918_1_1658668_1657700 or NZ_CP028918_1_1807571_1806372 or NZ_CP028918_1_2268821_2267562 or NZ_CP028918_1_2647274_2648494 or NZ_CP028918_1_2679812_2681389 or NZ_CP028918_1_485631_487130

6. (3R)-3-Hydroxyoctanoyl-[acyl-carrier-protein]:NADP+ oxidoreductase, EC 1.1.1.100
   NADP + (R)-3-Hydroxyoctanoyl-[acyl-carrier protein] ⇌ H+ + NADPH + 3-oxooctanoyl-acp  (cytosol)
   Genes: NZ_CP028918_1_2271131_2270397 or NZ_CP028918_1_2679812_2681389 or NZ_CP028918_1_485631_487130

7. (3R)-3-Hydroxypalmitoyl-[acyl-carrier-protein] hydro-lyase, EC 4.2.1.59, 4.2.1.58, 4.2.1.60, 4.2.1.61
   R-3-hydroxypalmitoyl-acyl-carrierprotein- ⇌ H2O + (2E)-Hexadecenoyl-[acp]  (cytosol)
   Genes: NZ_CP028918_1_2645518_2646021 or NZ_CP028918_1_2679812_2681389 or NZ_CP028918_1_485631_487130

8. trans hexadecenoyl-[acp] reductase (NADPH, B-specific), EC 1.3.1.39, 1.3.1.10
   H+ + NADPH + (2E)-Hexadecenoyl-[acp] ⇌ NADP + Palmitoyl-ACP  (cytosol)
   Genes: NZ_CP028918_1_1545898_1545125

9. 3-oxoacyl-[acyl-carrier-protein] synthase (n-C18:0), EC 2.3.1.179, 2.3.1.41
   H+ + Malonyl-acyl-carrierprotein- + Palmitoyl-ACP → CO2 + ACP + 3-Oxooctadecanoyl-[acyl-carrier protein]  (cytosol)
   Genes: NZ_CP028918_1_1807571_1806372 or NZ_CP028918_1_2268821_2267562 or NZ_CP028918_1_2647274_2648494

10. 3-oxoacyl-[acyl-carrier-protein] reductase (n-C18:0), EC 1.1.1.100
   H+ + NADPH + 3-Oxooctadecanoyl-[acyl-carrier protein] ⇌ NADP + R-3-Hydroxyoctadecanoyl-acyl-carrierprotein-  (cytosol)
   Genes: NZ_CP028918_1_2271131_2270397

11. 3-hydroxyacyl-[acyl-carrier-protein] dehydratase (n-C18:0), EC 4.2.1.59, 4.2.1.58, 4.2.1.60, 4.2.1.61
   R-3-Hydroxyoctadecanoyl-acyl-carrierprotein- → H2O + trans-octadec-2-enoyl-[acyl-carrier protein]  (cytosol)
   Genes: NZ_CP028918_1_2645518_2646021

12. (3R)-3-Hydroxybutanoyl-[acyl-carrier-protein] hydro-lyase, EC 4.2.1.59, 4.2.1.58, 4.2.1.60, 4.2.1.61
   (R)-3-Hydroxyoctanoyl-[acyl-carrier protein] → H2O + (2E)-Octenoyl-[acp]  (cytosol)
   Genes: NZ_CP028918_1_2645518_2646021 or NZ_CP028918_1_2679812_2681389 or NZ_CP028918_1_485631_487130

13. Octanoyl-[acyl-carrier protein]:malonyl-CoA C-acyltransferase(decarboxylating, oxoacyl- and enoyl-reducing and thioester-hydrolysing), EC 1.3.1.39, 1.3.1.10
   H+ + NADPH + (2E)-Octenoyl-[acp] → NADP + Octanoyl-ACP  (cytosol)
   Genes: NZ_CP028918_1_1545898_1545125 or NZ_CP028918_1_2679812_2681389 or NZ_CP028918_1_485631_487130

14. Octanoyl-[acyl-carrier protein]:malonyl-[acyl-carrier-protein] C-acyltransferase (decarboxylating), EC 2.3.1.179, 2.3.1.41
   H+ + Octanoyl-ACP + Malonyl-acyl-carrierprotein- → CO2 + 3-oxodecanoyl-acp + ACP  (cytosol)
   Genes: NZ_CP028918_1_1658668_1657700 or NZ_CP028918_1_1807571_1806372 or NZ_CP028918_1_2268821_2267562 or NZ_CP028918_1_2647274_2648494 or NZ_CP028918_1_2679812_2681389 or NZ_CP028918_1_485631_487130

15. (3R)-3-Hydroxydecanoyl-[acyl-carrier-protein]:NADP+ oxidoreductase, EC 1.1.1.100
   H+ + NADPH + 3-oxodecanoyl-acp → NADP + (R)-3-Hydroxydecanoyl-[acyl-carrier protein]  (cytosol)
   Genes: NZ_CP028918_1_2271131_2270397 or NZ_CP028918_1_2679812_2681389 or NZ_CP028918_1_485631_487130

16. (3R)-3-Hydroxybutanoyl-[acyl-carrier-protein] hydro-lyase, EC 4.2.1.59, 4.2.1.58, 4.2.1.60, 4.2.1.61
   (R)-3-Hydroxydecanoyl-[acyl-carrier protein] ⇌ H2O + (2E)-Decenoyl-[acp]  (cytosol)
   Genes: NZ_CP028918_1_2645518_2646021 or NZ_CP028918_1_2679812_2681389 or NZ_CP028918_1_485631_487130

17. (3R)-3-Hydroxypalmitoyl-[acyl-carrier-protein] hydro-lyase, EC 4.2.1.59, 4.2.1.58, 4.2.1.60, 4.2.1.61
   HMA ⇌ H2O + (2E)-Tetradecenoyl-[acp]  (cytosol)
   Genes: NZ_CP028918_1_2645518_2646021 or NZ_CP028918_1_2679812_2681389 or NZ_CP028918_1_485631_487130

18. (3R)-3-Hydroxypalmitoyl-[acyl-carrier-protein]:NADP+ oxidoreductase, EC 1.1.1.100
   NADP + R-3-hydroxypalmitoyl-acyl-carrierprotein- ⇌ H+ + NADPH + 3-oxohexadecanoyl-acp  (cytosol)
   Genes: NZ_CP028918_1_2271131_2270397 or NZ_CP028918_1_2679812_2681389 or NZ_CP028918_1_485631_487130

19. (3R)-3-Hydroxyhexanoyl-[acyl-carrier-protein]:NADP+ oxidoreductase, EC 1.1.1.100
   NADP + D-3-Hydroxyhexanoyl-[acp] ⇌ H+ + NADPH + 3-Oxohexanoyl-[acp]  (cytosol)
   Genes: NZ_CP028918_1_2271131_2270397 or NZ_CP028918_1_2679812_2681389 or NZ_CP028918_1_485631_487130

20. (3R)-3-Hydroxybutanoyl-[acyl-carrier protein]:NADP+ oxidoreductase, EC 1.1.1.100
   NADP + (R)-3-Hydroxybutanoyl-[acyl-carrier protein] ⇌ H+ + NADPH + Acetoacetyl-ACP  (cytosol)
   Genes: NZ_CP028918_1_2271131_2270397 or NZ_CP028918_1_2679812_2681389 or NZ_CP028918_1_485631_487130

21. (3R)-3-Hydroxydodecanoyl-[acyl-carrier-protein]:NADP+ oxidoreductase, EC 1.1.1.100
   NADP + D-3-Hydroxydodecanoyl-[acp] ⇌ H+ + NADPH + 3-oxododecanoyl-acp  (cytosol)
   Genes: NZ_CP028918_1_2271131_2270397 or NZ_CP028918_1_2679812_2681389 or NZ_CP028918_1_485631_487130

22. (3R)-3-Hydroxytetradecanoyl-[acyl-carrier-protein]:NADP+ oxidoreductase, EC 1.1.1.100
   NADP + HMA ⇌ H+ + NADPH + 3-oxotetradecanoyl-acp  (cytosol)
   Genes: NZ_CP028918_1_2271131_2270397 or NZ_CP028918_1_2679812_2681389 or NZ_CP028918_1_485631_487130

23. Tetradecanoyl-[acyl-carrier protein]:malonyl-[acyl-carrier-protein] C-acyltransferase (decarboxylating), EC 2.3.1.179, 2.3.1.41
   H+ + Myristoyl-ACP + Malonyl-acyl-carrierprotein- → CO2 + 3-oxohexadecanoyl-acp + ACP  (cytosol)
   Genes: NZ_CP028918_1_1658668_1657700 or NZ_CP028918_1_1807571_1806372 or NZ_CP028918_1_2268821_2267562 or NZ_CP028918_1_2647274_2648494 or NZ_CP028918_1_2679812_2681389 or NZ_CP028918_1_485631_487130

24. butyryl-[acyl-carrier protein]:malonyl-[acyl-carrier-protein] C-acyltransferase (decarboxylating), EC 2.3.1.179, 2.3.1.41
   H+ + Butyryl-ACP + Malonyl-acyl-carrierprotein- → CO2 + 3-Oxohexanoyl-[acp] + ACP  (cytosol)
   Genes: NZ_CP028918_1_1658668_1657700 or NZ_CP028918_1_1807571_1806372 or NZ_CP028918_1_2268821_2267562 or NZ_CP028918_1_2647274_2648494 or NZ_CP028918_1_2679812_2681389 or NZ_CP028918_1_485631_487130

25. Decanoyl-[acyl-carrier protein]:malonyl-[acyl-carrier-protein] C-acyltransferase (decarboxylating), EC 2.3.1.179, 2.3.1.41
   H+ + Decanoyl-ACP + Malonyl-acyl-carrierprotein- → CO2 + 3-oxododecanoyl-acp + ACP  (cytosol)
   Genes: NZ_CP028918_1_1658668_1657700 or NZ_CP028918_1_1807571_1806372 or NZ_CP028918_1_2268821_2267562 or NZ_CP028918_1_2647274_2648494 or NZ_CP028918_1_2679812_2681389 or NZ_CP028918_1_485631_487130

26. Dodecanoyl-[acyl-carrier protein]: malonyl-CoA C-acyltransferase(decarboxylating, oxoacyl- and enoyl-reducing and thioester-hydrolysing), EC 1.3.1.39, 1.3.1.10
   H+ + NADPH + (2E)-Dodecenoyl-[acp] → NADP + Dodecanoyl-ACP  (cytosol)
   Genes: NZ_CP028918_1_1545898_1545125 or NZ_CP028918_1_2679812_2681389 or NZ_CP028918_1_485631_487130

27. dodecanoyl-[acyl-carrier-protein]:malonyl-[acyl-carrier-protein] C-acyltransferase (decarboxylating), EC 2.3.1.179, 2.3.1.41
   H+ + Dodecanoyl-ACP + Malonyl-acyl-carrierprotein- → CO2 + 3-oxotetradecanoyl-acp + ACP  (cytosol)
   Genes: NZ_CP028918_1_1658668_1657700 or NZ_CP028918_1_1807571_1806372 or NZ_CP028918_1_2268821_2267562 or NZ_CP028918_1_2647274_2648494 or NZ_CP028918_1_2679812_2681389 or NZ_CP028918_1_485631_487130

28. Acyl-[acyl-carrier protein]:NADP+ oxidoreductase (A-specific), EC 1.3.1.39, 1.3.1.10
   H+ + NADPH + trans-2,3-Dehydroacyl-[acyl-carrier protein] → NADP + Acyl-[acyl-carrier protein]  (cytosol)
   Genes: NZ_CP028918_1_1545898_1545125

29. (3R)-3-Hydroxypalmitoyl-[acyl-carrier protein] hydro-lyase, EC 4.2.1.59, 4.2.1.58, 4.2.1.60, 4.2.1.61
   R-3-hydroxypalmitoyl-acyl-carrierprotein- ⇌ H2O + 2-Hexadecenoyl-[acyl-carrier protein]  (cytosol)
   Genes: NZ_CP028918_1_2645518_2646021

30. 3-oxoacyl-[acyl-carrier-protein] synthase (n-C12:1), EC 2.3.1.179, 2.3.1.41
   H+ + Malonyl-acyl-carrierprotein- + cis-dec-3-enoyl-[acyl-carrier protein] → CO2 + ACP + 3-oxo-cis-dodec-5-enoyl-[acyl-carrier protein]  (cytosol)
   Genes: NZ_CP028918_1_1807571_1806372 or NZ_CP028918_1_2268821_2267562 or NZ_CP028918_1_2647274_2648494

31. 3-oxoacyl-[acyl-carrier-protein] reductase (n-C12:1), EC 1.1.1.100
   H+ + NADPH + 3-oxo-cis-dodec-5-enoyl-[acyl-carrier protein] ⇌ NADP + (R)-3-hydroxy-cis-dodec-5-enoyl-[acyl-carrier protein]  (cytosol)
   Genes: NZ_CP028918_1_2271131_2270397

32. 3-hydroxyacyl-[acyl-carrier-protein] dehydratase (n-C12:1), EC 4.2.1.59, 4.2.1.58, 4.2.1.60, 4.2.1.61
   (R)-3-hydroxy-cis-dodec-5-enoyl-[acyl-carrier protein] → H2O + trans-3-cis-5-dodecenoyl-[acyl-carrier protein]  (cytosol)
   Genes: NZ_CP028918_1_2645518_2646021

33. 3-oxoacyl-[acyl-carrier-protein] synthase (n-C14:1), EC 2.3.1.179, 2.3.1.41
   H+ + Malonyl-acyl-carrierprotein- + cis-dodec-5-enoyl-[acyl-carrier protein] → CO2 + ACP + 3-oxo-cis-myristol-7-eoyl-[acyl-carrier protein]  (cytosol)
   Genes: NZ_CP028918_1_1807571_1806372 or NZ_CP028918_1_2268821_2267562 or NZ_CP028918_1_2647274_2648494

34. 3-oxoacyl-[acyl-carrier-protein] reductase (n-C14:1), EC 1.1.1.100
   H+ + NADPH + 3-oxo-cis-myristol-7-eoyl-[acyl-carrier protein] ⇌ NADP + (R)-3-hydroxy-cis-myristol-7-eoyl-[acyl-carrier protein]  (cytosol)
   Genes: NZ_CP028918_1_2271131_2270397

35. 3-hydroxyacyl-[acyl-carrier-protein] dehydratase (n-C14:1), EC 4.2.1.59, 4.2.1.58, 4.2.1.60, 4.2.1.61
   (R)-3-hydroxy-cis-myristol-7-eoyl-[acyl-carrier protein] → H2O + trans-3-cis-7-myristoleoyl-[acyl-carrier protein]  (cytosol)
   Genes: NZ_CP028918_1_2645518_2646021

36. 3-oxoacyl-[acyl-carrier-protein] synthase (n-C16:1), EC 2.3.1.179, 2.3.1.41
   H+ + Malonyl-acyl-carrierprotein- + Tetradecenoyl-ACP → CO2 + ACP + 3-oxo-cis-palm-9-eoyl-[acyl-carrier protein]  (cytosol)
   Genes: NZ_CP028918_1_1807571_1806372 or NZ_CP028918_1_2268821_2267562 or NZ_CP028918_1_2647274_2648494

37. 3-oxoacyl-[acyl-carrier-protein] reductase (n-C16:1), EC 1.1.1.100
   H+ + NADPH + 3-oxo-cis-palm-9-eoyl-[acyl-carrier protein] ⇌ NADP + (R)-3-hydroxy-cis-palm-9-eoyl-[acyl-carrier protein]  (cytosol)
   Genes: NZ_CP028918_1_2271131_2270397

38. 3-hydroxyacyl-[acyl-carrier-protein] dehydratase (n-C16:1), EC 4.2.1.59, 4.2.1.58, 4.2.1.60, 4.2.1.61
   (R)-3-hydroxy-cis-palm-9-eoyl-[acyl-carrier protein] → H2O + trans-3-cis-9-palmitoleoyl-[acyl-carrier protein]  (cytosol)
   Genes: NZ_CP028918_1_2645518_2646021

39. 3-oxoacyl-[acyl-carrier-protein] synthase (n-C18:1), EC 2.3.1.179, 2.3.1.41
   H+ + Malonyl-acyl-carrierprotein- + Hexadecenoyl-ACP → CO2 + ACP + 3-oxo-cis-vacc-11-enoyl-[acyl-carrier protein]  (cytosol)
   Genes: NZ_CP028918_1_1807571_1806372 or NZ_CP028918_1_2268821_2267562 or NZ_CP028918_1_2647274_2648494

40. 3-oxoacyl-[acyl-carrier-protein] reductase (n-C18:1), EC 1.1.1.100
   H+ + NADPH + 3-oxo-cis-vacc-11-enoyl-[acyl-carrier protein] ⇌ NADP + (R)-3-hydroxy-cis-vacc-11-enoyl-[acyl-carrier protein]  (cytosol)
   Genes: NZ_CP028918_1_2271131_2270397

41. 3-hydroxyacyl-[acyl-carrier-protein] dehydratase (n-C18:1), EC 4.2.1.59, 4.2.1.58, 4.2.1.60, 4.2.1.61
   (R)-3-hydroxy-cis-vacc-11-enoyl-[acyl-carrier protein] → H2O + trans-3-cis-11-vacceoyl-[acyl-carrier protein]  (cytosol)
   Genes: NZ_CP028918_1_2645518_2646021

42. b-ketoacyl synthetase (Iso-C14:0), EC 2.3.1.179, 2.3.1.41
   12 H+ + 8 NADPH + 4 Malonyl-acyl-carrierprotein- + Iso-C6:0 ACP → 4 H2O + 4 CO2 + 8 NADP + 4 ACP + Iso-C14:0 ACP  (cytosol)
   Genes: NZ_CP028918_1_1807571_1806372 or NZ_CP028918_1_2268821_2267562 or NZ_CP028918_1_2647274_2648494

43. b-ketoacyl synthetase (Iso-C15:0), EC 2.3.1.179, 2.3.1.41
   12 H+ + 8 NADPH + 4 Malonyl-acyl-carrierprotein- + Iso-C7:0 ACP → 4 H2O + 4 CO2 + 8 NADP + 4 ACP + iso-C15:0 ACP  (cytosol)
   Genes: NZ_CP028918_1_1807571_1806372 or NZ_CP028918_1_2268821_2267562 or NZ_CP028918_1_2647274_2648494

44. b-ketoacyl synthetase (C15:0), EC 2.3.1.179, 2.3.1.41
   15 H+ + 10 NADPH + 5 Malonyl-acyl-carrierprotein- + Fatty Acid (n-C5:0 ACP) → 5 H2O + 5 CO2 + 10 NADP + 5 ACP + pentadecanoyl-ACP (n-C15:0ACP)  (cytosol)
   Genes: NZ_CP028918_1_1807571_1806372 or NZ_CP028918_1_2268821_2267562 or NZ_CP028918_1_2647274_2648494

45. b-ketoacyl synthetase (Iso-C16:0), EC 2.3.1.179, 2.3.1.41
   15 H+ + 10 NADPH + 5 Malonyl-acyl-carrierprotein- + Iso-C6:0 ACP → 5 H2O + 5 CO2 + 10 NADP + 5 ACP + Iso-C16:0 ACP  (cytosol)
   Genes: NZ_CP028918_1_1807571_1806372 or NZ_CP028918_1_2268821_2267562 or NZ_CP028918_1_2647274_2648494

46. b-ketoacyl synthetase (C17:0), EC 2.3.1.179, 2.3.1.41
   18 H+ + 12 NADPH + 6 Malonyl-acyl-carrierprotein- + Fatty Acid (n-C5:0 ACP) → 6 H2O + 6 CO2 + 12 NADP + 6 ACP + heptadecanoyl-ACP (n-C17:0ACP)  (cytosol)
   Genes: NZ_CP028918_1_1807571_1806372 or NZ_CP028918_1_2268821_2267562 or NZ_CP028918_1_2647274_2648494

47. MALONYL-ACPDECARBOX-RXN, EC 2.3.1.179, 2.3.1.41
   H+ + Malonyl-acyl-carrierprotein- → CO2 + Acetyl-ACP  (cytosol)
   Genes: NZ_CP028918_1_1807571_1806372 or NZ_CP028918_1_2268821_2267562 or NZ_CP028918_1_2647274_2648494

48. Acyl-[acyl-carrier-protein]:malonyl-[acyl-carrier-protein] C-acyltransferase (decarboxylating), EC 2.3.1.179, 2.3.1.41
   H+ + Malonyl-acyl-carrierprotein- + Acetyl-ACP → CO2 + Acetoacetyl-ACP + ACP  (cytosol)
   Genes: NZ_CP028918_1_1658668_1657700 or NZ_CP028918_1_1807571_1806372 or NZ_CP028918_1_2268821_2267562 or NZ_CP028918_1_2647274_2648494 or NZ_CP028918_1_2679812_2681389 or NZ_CP028918_1_485631_487130

Genes: NZ_CP028918_1_2645518_2646021, NZ_CP028918_1_2679812_2681389, NZ_CP028918_1_485631_487130, NZ_CP028918_1_2271131_2270397, NZ_CP028918_1_1658668_1657700, NZ_CP028918_1_1807571_1806372, NZ_CP028918_1_2268821_2267562, NZ_CP028918_1_2647274_2648494, NZ_CP028918_1_1545898_1545125